Oxidoreductases: acting on the aldehyde or oxo group of donors (EC 1.2) in the metabolic network rhea_ARCFU of Archaeoglobus fulgidus (strain ATCC 49558 / DSM 4304 / JCM 9628 / NBRC 100126 / VC-16)

- glutamyl-tRNA reductase: tRNA(Glu) + NADP(+) + (S)-4-amino-5-oxopentanoate <=> NADPH + L-Glutamyl-tRNA(Glu) [generic compartment 1]. Genes: hemA. EC 1.2.1.70
- indolepyruvate ferredoxin oxidoreductase: 2 oxidized [2Fe-2S]-[ferredoxin] + CoA + indole-3-pyruvate <=> 2 reduced [2Fe-2S]-[ferredoxin] + CO2 + (indol-3-yl)acetyl-CoA [generic compartment 1]. Genes: iorA or AF_RS10210. EC 1.2.7.8
- 2-oxoglutarate synthase: 2 oxidized [2Fe-2S]-[ferredoxin] + CoA + 2-oxoglutarate <=> 2 reduced [2Fe-2S]-[ferredoxin] + succinyl-CoA + CO2 [generic compartment 1]. Genes: AF_RS02390 or AF_RS02385 or AF_RS02400. EC 1.2.7.3
- anaerobic carbon-monoxide dehydrogenase: 2 oxidized [2Fe-2S]-[ferredoxin] + CO + H2O <=> 2 reduced [2Fe-2S]-[ferredoxin] + CO2 [generic compartment 1]. Genes: cdhA or cdhA or cooS. EC 1.2.7.4
- glyceraldehyde-3-phosphate dehydrogenase (NAD(P)(+)) (phosphorylating): (2R)-3-phospho-glyceroyl phosphate + NADH + H(+) <=> NAD(+) + D-glyceraldehyde 3-phosphate + phosphate [generic compartment 1]. Genes: AF_RS08715. EC 1.2.1.59
- glyceraldehyde-3-phosphate dehydrogenase (NAD(P)(+)) (phosphorylating): (2R)-3-phospho-glyceroyl phosphate + NADPH + H(+) <=> NADP(+) + D-glyceraldehyde 3-phosphate + phosphate [generic compartment 1]. Genes: AF_RS08715. EC 1.2.1.59
- N-acetyl-gamma-glutamyl-phosphate reductase: N-acetyl-L-glutamate 5-semialdehyde + NADP(+) + phosphate <=> NADPH + N-acetyl-L-glutamyl 5-phosphate + H(+) [generic compartment 1]. Genes: argC. EC 1.2.1.38
- aspartate-semialdehyde dehydrogenase: 4-phospho-L-aspartate + NADPH + H(+) <=> NADP(+) + L-aspartate 4-semialdehyde + phosphate [generic compartment 1]. Genes: asd. EC 1.2.1.11
